MapMan bin: RNA processing > messenger ribonucleoparticle (mRNP) export > TREX/THO mRNP trafficking complex
Species: Cardamine hirsuta
Database: MapMan bin assignment (PLAZA 5.0)
Identifier: 16.10.1
Parent bin: RNA processing > messenger ribonucleoparticle (mRNP) export
Child terms with annotated genes: RNA processing > messenger ribonucleoparticle (mRNP) export > TREX/THO mRNP trafficking complex > THO subcomplex (8); RNA processing > messenger ribonucleoparticle (mRNP) export > TREX/THO mRNP trafficking complex > mRNA export adaptor activities (6); RNA processing > messenger ribonucleoparticle (mRNP) export > TREX/THO mRNP trafficking complex > helicase (UAP56) (2); RNA processing > messenger ribonucleoparticle (mRNP) export > TREX/THO mRNP trafficking complex > UAP56-associated mRNA export factor (MOS11) (1); RNA processing > messenger ribonucleoparticle (mRNP) export > TREX/THO mRNP trafficking complex > regulatory mRNA export factor (SDE5) (2); RNA processing > messenger ribonucleoparticle (mRNP) export > TREX/THO mRNP trafficking complex > regulatory mRNA export factor (ZC11A) (1)

RNA processing > messenger ribonucleoparticle (mRNP) export > TREX/THO mRNP trafficking complex > THO subcomplex (8):
- CARHR026420
- CARHR036370
- CARHR076980
- CARHR109870
- CARHR181170
- CARHR196370
- CARHR203490
- CARHR269490

RNA processing > messenger ribonucleoparticle (mRNP) export > TREX/THO mRNP trafficking complex > mRNA export adaptor activities (6):
CARHR255630, CARHR231320, CARHR273580, CARHR058200, CARHR215120, CARHR210830

RNA processing > messenger ribonucleoparticle (mRNP) export > TREX/THO mRNP trafficking complex > helicase (UAP56) (2):
- CARHR202120
- CARHR288950

RNA processing > messenger ribonucleoparticle (mRNP) export > TREX/THO mRNP trafficking complex > UAP56-associated mRNA export factor (MOS11) (1):
CARHR210610

RNA processing > messenger ribonucleoparticle (mRNP) export > TREX/THO mRNP trafficking complex > regulatory mRNA export factor (SDE5) (2):
- CARHR272630
- CARHR190510

RNA processing > messenger ribonucleoparticle (mRNP) export > TREX/THO mRNP trafficking complex > regulatory mRNA export factor (ZC11A) (1):
CARHR144830
